Pathway: Viral life cycle - HIV-1 - Helicoverpa zea (corn earworm)
KEGG pathway hze03250
Organism: Helicoverpa zea (corn earworm) (Eukaryotes > Animals > Insects > Lepidoptera)
Genes are placed on KEGG's reference pathway by orthology. The organism may not use every step.
Class: Genetic Information Processing > Information processing in viruses

[Interactions and regulation (reference wiring, genes placed by orthology)]
Hrs binds TSG101.
Tnpo-SR binds Cpsf6.
Cpsf6 binds Tnpo-SR.
Ran binds emb.
Cdk9 phosphorylates Nelf-A group (Nelf-A, NELF-B, TH1, Nelf-E) and spt4/Spt5.

[Genes]
BicD (124638048): protein bicaudal D isoform X1 [K18739]
Jasper (124643318): PC4 and SFRS1-interacting protein [K25057]
124645157: peptidyl-prolyl cis-trans isomerase NIMA-interacting 1-like [K09578; EC 5.2.1.8]
Snr1 (124639384): SWI/SNF-related matrix-associated actin-dependent regulator of chromatin subfamily B member 1-A isoform X1 [K11648]
Cpsf6 (124635535): cleavage and polyadenylation specificity factor subunit 6 isoform X1 [K14398]
Tnpo-SR (124630151): transportin-3 [K15436]
124638082: E3 SUMO-protein ligase RanBP2-like [K12172; EC 2.3.2.-]
124644858: nuclear pore complex protein Nup153-like [K14296]
nej (124632218): CREB-binding protein-like isoform X1 [K04498; EC 2.3.1.48]
Gcn5 (124635540): histone acetyltransferase KAT2A [K06062; EC 2.3.1.48]
Cdk9 (124644104): cyclin-dependent kinase 9 [K02211; EC 2.7.11.22, 2.7.11.23]
CycT (124643285): cyclin-T-like isoform X1 [K15188]
Su(Tpl) (124637002): RNA polymerase II elongation factor ELL isoform X1 [K15183]
ear (124637104): protein AF-9 [K15187]
Nelf-A (124641889): negative elongation factor A isoform X1 [K15179]
NELF-B (124638075): negative elongation factor B [K15180]
TH1 (124630471): negative elongation factor D isoform X1 [K15181]
Nelf-E (124645934): negative elongation factor E [K15182]
spt4 (124637747): transcription elongation factor SPT4 [K15171]
Spt5 (124645495): transcription elongation factor SPT5 [K15172]
emb (124629708): exportin-1 [K14290]
Ran (124631264): GTP-binding nuclear protein Ran [K07936]
Fur1 (124637143): furin-like protease 1, isoforms 1/1-X/2 isoform X1 [K01349; EC 3.4.21.75]
Hrs (124632957): hepatocyte growth factor-regulated tyrosine kinase substrate-like [K12182]
TSG101 (124638136): tumor susceptibility gene 101 protein [K12183]
Vps20 (124633053): charged multivesicular body protein 6-A [K12195]
shrb (124642295): charged multivesicular body protein 4b [K12194]
ALiX (124634429): programmed cell death 6-interacting protein isoform X1 [K12200]
Vps4 (124634454): vacuolar protein sorting-associated protein 4 [K12196]
